CTP biosynthesis via de novo pathway in Chryseobacterium scophthalmum

Class: Pyrimidine metabolism. Proteins placed by automatic annotation (unreviewed entries).

Sub-pathway: UDP from UMP (UMPK route)
Step 1 of 1: UMP kinase (EC 2.7.4.22). Genes: pyrH (SAMN05421769_0602, A0A1N6EQU7)
  UMP + ATP = UDP + ADP [RHEA:24400]

Sub-pathway: CTP from UDP
Step 2 of 2: CTP synthase (glutamine hydrolyzing) (EC 6.3.4.2). Genes: pyrG (SAMN05421769_4140, A0A1N6J5Z0)
  UTP + L-glutamine + ATP + H2O = CTP + L-glutamate + ADP + phosphate + 2 H(+) [RHEA:26426]
  L-glutamine + H2O = L-glutamate + NH4(+) [RHEA:15889]
  UTP + NH4(+) + ATP = CTP + ADP + phosphate + 2 H(+) [RHEA:16597]
